D-alanine biosynthesis in Corynebacterium variabile

Class: Amino-acid biosynthesis. Proteins placed by automatic annotation (unreviewed entries).

Sub-pathway: D-alanine from L-alanine
Step 1 of 1: alanine racemase (EC 5.1.1.1). Genes: CVAR292_00192 (A0A120N4T0)
  L-alanine = D-alanine [RHEA:20249]
